eicosanoid signaling pathway
Heterocephalus glaber, Rat Genome Database Pathway Ontology annotations

Eicosanoids, derived from omega-3 or omega-6 fatty acids, are represented by the leukotriene and prostanoid classes of which the latter is represented by several families. Some can act as endogenous ligands for members of the peroxisomal proliferator-activated nuclear receptors (PPARs). Once activated, PPARs heterodimerize with the retinoid X receptor (RXR) and modulate the expression of target genes.

Identifier: PW:0000565
Parent terms: is a lipid hormone signaling pathway; is a lipid signaling pathway
Child terms with annotated genes: prostanoid signaling pathway (9)
Evidence codes: ISO sequence orthology

Genes annotated directly: ISO from PID (55):
Akt1, Arhgef1, Arr3, Arrb2, Blk, Dnm1, Egfr, Fgr, Fyn, Gna11, Gna12, Gna13, Gna14, Gna15, Gnai2, Gnaq, Gnb1, Gnb5, Gng2, Grk2, Grk3, Hck, Icam1, Lck, Lyn,
Mapk11, Mapk14, Nherf1, Nos3, Pik3cg, Pik3r5, Pik3r6, Plcb2, Prkaca, Prkca, Prkcd, Prkce, Prkcg, Prkch, Prkcq, Prkcz, Prkg1, Ptgdr, Ptgir, Rab11a, Rac1, Rhoa, Rock1, Sele, Src,
Syk, Tbxa2r, Tgm2, Vcam1, Yes1

Further genes annotated to more specific terms (6):
- Adcy2 (adenylate cyclase 2)
- Gng12 (G protein subunit gamma 12)
- LOC101716905 (guanine nucleotide-binding protein G(s) subunit alpha)
- Myl3 (myosin light chain 3)
- Mylk (myosin light chain kinase)
- Prkacb (protein kinase cAMP-activated catalytic subunit beta)
